chlorpyrifos degradation in Minicystis rosea
Subsystem of Minicystis-rosea (paromita98/RECONSTRUCTION-OF-GENOME-SCALE-METABOLIC-MODEL), a genome-scale metabolic model of Minicystis rosea. It holds 3 reactions.

1. rxn03721 (rxn03721_c0), EC 3.1.8.1
   H2O + DNTP ⇌ H+ + PNP + DETP  (cytosol)

2. rxn03837 (rxn03837_c0), EC 3.1.8.1
   H2O + Paraoxon ⇌ H+ + PNP + Diethylphosphoric acid  (cytosol)

3. rxn11584 (rxn11584_c0), EC 3.1.8.1
   H2O + Aryl dialkyl phosphate ⇌ H+ + Phenol + Dialkyl phosphate  (cytosol)